# Flagellar assembly - Allorhizobium ampelinum
KEGG pathway avi02040
Organism: Allorhizobium ampelinum (Prokaryotes > Bacteria > Alphaproteobacteria > Allorhizobium)
The steps and any description are KEGG's general ones. This genome's genes are matched to them by orthology.
Class: Cellular Processes > Cell motility

[Genes]
* fliE (Avi_0738): flagellar hook-basal body complex protein [K02408]
* fliF (Avi_4068): flagellar M-ring protein [K02409]
* fliG (Avi_0722): flagellar motor switch protein FliG [K02410]
* fliI (Avi_0731): flagellum-specific ATP synthase [K02412; EC 7.4.2.8]
* fliL (Avi_0745): flagellar protein [K02415]
* fliM (Avi_0726): flagellar motor switch protein [K02416]
* fliN (Avi_0724): flagellar motor switch protein FliN [K02417]
* fliP (Avi_0747): flagellar biosynthetic protein [K02419]
* fliQ (Avi_0770): flagellar biosynthetic protein [K02420]
* fliR (Avi_0773): flagellar biosynthetic protein FLIR [K02421]
* flhA (Avi_0772): flagellar biosynthesis protein [K02400]
* flhB (Avi_0721): flagellar biosynthetic protein [K02401]
* flgA (Avi_0741): flagellar protein FLGA precursor [K02386]
* flgB (Avi_0735): flagellar basal-body rod protein FlgB [K02387]
* flgC (Avi_0737): flagellar basal-body rod protein [K02388]
* flgD (Avi_0769): hook formation protein [K02389]
* flgE (Avi_0764): flagellar hook protein [K02390]
* flgE (Avi_0470): flagellar hook protein [K02390]
* flgF (Avi_0729): flagellar basal body rod protein [K02391]
* flgG (Avi_0740): flagellar basal-body rod protein [K02392]
* flgH (Avi_0744): flagellar L-ring protein precursor [K02393]
* flgI (Avi_0742): flagellar P-ring protein precursor [K02394]
* Avi_0776: conserved hypothetical protein [K02395]
* flgK (Avi_0765): flagellar-associated protein [K02396]
* flgL (Avi_0766): flagellar hook-associated protein [K02397]
* flaA (Avi_0748): flagella associated protein [K02406]
* flaA (Avi_0749): flagella associated protein [K02406]
* flaA (Avi_0750): flagella associated protein [K02406]
* flaB (Avi_0752): flaB [K02406]
* fla (Avi_1138): flagellin [K02406]
* flaA (Avi_0751): flagella associated protein [K02406]
* flaA (Avi_3219): flagella associated protein [K02406]
* motA (Avi_0728): chemotaxis transmembrane protein [K02556]
* motB (Avi_0756): flagellar motor protein [K02557]
* motB (Avi_3670): flagellar motor protein [K02557]
* Avi_0759: Chemotaxis protein [K10564]
* Avi_0760: chemotaxis motility protein [K10565]
* nocT (Avi_7224): ABC transporter substrate binding protein (nopaline) [K02424]
* rpoD (Avi_3104): RNA polymerase sigma factor RpoD [K03086]
* rpoN (Avi_0404): RNA polymerase sigma-54 factor [K03092]
